XMP biosynthesis via de novo pathway in Pachysolen tannophilus NRRL Y-2460

Class: Purine metabolism. Proteins placed by automatic annotation (unreviewed entries).

Sub-pathway: XMP from IMP
Step 1 of 1: IMP dehydrogenase (EC 1.1.1.205). Genes: PACTADRAFT_44703 (A0A1E4TRT0)
  IMP + NAD(+) + H2O = XMP + NADH + H(+) [RHEA:11708]
